Organism: Glossina palpalis gambiensis. Proteins placed by automatic annotation (unreviewed entries).

Other members. Genes: GPPI009388 (A0A1B0AUR4)

Pathway: L-methionine biosynthesis via de novo pathway (amino-acid biosynthesis) in Glossina palpalis gambiensis.
